Organism: Caballeronia arationis. Proteins placed by automatic annotation (unreviewed entries).

Sub-pathway: 4-methyl-5-(2-phosphoethyl)-thiazole from 5-(2-hydroxyethyl)-4-methylthiazole
Step 1 of 1: hydroxyethylthiazole kinase (EC 2.7.1.50). Genes: thiM (SAMN05446927_5220, A0A7Z7I9R6)
  5-(2-hydroxyethyl)-4-methylthiazole + ATP = 4-methyl-5-(2-phosphooxyethyl)-thiazole + ADP + H(+) [RHEA:24212]

Sub-pathway: thiamine phosphate from 4-amino-2-methyl-5-diphosphomethylpyrimidine and 4-methyl-5-(2-phosphoethyl)-thiazole
Step 1 of 1: thiamine phosphate synthase (EC 2.5.1.3). Genes: thiE (SAMN05446927_3550, A0A7Z7N3N9)
  2-[(2R,5Z)-2-carboxy-4-methylthiazol-5(2H)-ylidene]ethyl phosphate + 4-amino-2-methyl-5-(diphosphooxymethyl)pyrimidine + 2 H(+) = thiamine phosphate + CO2 + diphosphate [RHEA:47844]
  4-methyl-5-(2-phosphooxyethyl)-thiazole + 4-amino-2-methyl-5-(diphosphooxymethyl)pyrimidine + H(+) = thiamine phosphate + diphosphate [RHEA:22328]
  2-(2-carboxy-4-methylthiazol-5-yl)ethyl phosphate + 4-amino-2-methyl-5-(diphosphooxymethyl)pyrimidine + 2 H(+) = thiamine phosphate + CO2 + diphosphate [RHEA:47848]
Step 1 of 1: thiamine phosphate synthase (EC 2.5.1.3). Genes: thiE (SAMN05446927_5221, A0A7Z7N4C4)
  2-[(2R,5Z)-2-carboxy-4-methylthiazol-5(2H)-ylidene]ethyl phosphate + 4-amino-2-methyl-5-(diphosphooxymethyl)pyrimidine + 2 H(+) = thiamine phosphate + CO2 + diphosphate [RHEA:47844]
  2-(2-carboxy-4-methylthiazol-5-yl)ethyl phosphate + 4-amino-2-methyl-5-(diphosphooxymethyl)pyrimidine + 2 H(+) = thiamine phosphate + CO2 + diphosphate [RHEA:47848]
  4-methyl-5-(2-phosphooxyethyl)-thiazole + 4-amino-2-methyl-5-(diphosphooxymethyl)pyrimidine + H(+) = thiamine phosphate + diphosphate [RHEA:22328]

Sub-pathway: thiamine diphosphate from thiamine phosphate
Step 1 of 1: thiamine-phosphate kinase (EC 2.7.4.16). Genes: thiL (SAMN05446927_3733, A0A7Z7I9L2)
  thiamine phosphate + ATP = thiamine diphosphate + ADP [RHEA:15913]

Not placed at a step:
Member: phosphomethylpyrimidine synthase (EC 4.1.99.17). Genes: thiC (SAMN05446927_5437, A0A7Z7IA72)
  5-amino-1-(5-phospho-beta-D-ribosyl)imidazole + S-adenosyl-L-methionine = 4-amino-2-methyl-5-(phosphooxymethyl)pyrimidine + CO + 5'-deoxyadenosine + formate + L-methionine + 3 H(+) [RHEA:24840]
Member: thiazole synthase (EC 2.8.1.10). Genes: thiG (SAMN05446927_3549, A0A7Z7N3P5)
  [ThiS sulfur-carrier protein]-C-terminal-Gly-aminoethanethioate + 2-iminoacetate + 1-deoxy-D-xylulose 5-phosphate = [ThiS sulfur-carrier protein]-C-terminal Gly-Gly + 2-[(2R,5Z)-2-carboxy-4-methylthiazol-5(2H)-ylidene]ethyl phosphate + 2 H2O + H(+) [RHEA:26297]
Other members. Genes: SAMN05446927_4044 (A0A7Z7I8P7), SAMN05446927_5222 (A0A7Z7N4L1)

Pathway: thiamine diphosphate biosynthesis (cofactor biosynthesis) in Caballeronia arationis.
